Oxytocin signaling pathway - Manis javanica (Malayan pangolin)
KEGG pathway mjv04921
Organism: Manis javanica (Malayan pangolin) (Eukaryotes > Animals > Mammals > Pholidota)
The steps and any description are KEGG's general ones. This genome's genes are matched to them by orthology.
Class: Organismal Systems > Endocrine system

## Interactions and regulation (reference wiring, genes placed by orthology)
  Key: -> activation, -| inhibition, => induced expression, =| repressed expression, --- binding, -+- dissociation, ..> indirect effect, -/- lost interaction, ... state change.
  MAP2K5 -> MAPK7 (phosphorylation)
  MAPK7 => PTGS2; MEF2C; JUN; CCND1; FOS; ELK1
  OXT -> OXTR
  OXTR -> 108397041 [GNAQ]; 108406177 [GNAS]/108406179 [GNAS]/118970338 [GNAS]; GNAI1 group (GNAI1, GNAI3, GNAI2, GNAO1); CACNA1C group (CACNA1C, CACNA1D, CACNA1F, CACNA1S, CACNB1, CACNB2, CACNB3, CACNB4, CACNA2D1, CACNA2D2, CACNA2D3, CACNA2D4, CACNG1, CACNG2, CACNG3, CACNG4, CACNG5, CACNG6, CACNG7, CACNG8)
  OXTR -> RHOA (indirect effect)
  108397041 [GNAQ] -> HRAS group (HRAS, KRAS, NRAS, 118967667 [HRAS], 140842982 [HRAS], 140843067 [HRAS]); PLCB1 group (PLCB1, PLCB4, PLCB2, PLCB3)
  108397041 [GNAQ] -| KCNJ2/KCNJ12/KCNJ14
  HRAS group -> RAF1
  RAF1 -> MAP2K1/MAP2K2 (phosphorylation)
  MAP2K1/MAP2K2 -> MAPK3/MAPK1 (phosphorylation)
  MAPK3/MAPK1 -> PLA2G4D group (PLA2G4D, PLA2G4B, PLA2G4E, PLA2G4F, PLA2G4A) (phosphorylation)
  MAPK3/MAPK1 => PTGS2; MEF2C; JUN; CCND1; FOS; ELK1
  PLA2G4D group -> Arachidonate
  PLCB1 group -> Diacylglycerol; D-myo-Inositol 1,4,5-trisphosphate
  D-myo-Inositol 1,4,5-trisphosphate -> ITPR1/ITPR2/ITPR3
  Diacylglycerol -> PRKCA/PRKCB/PRKCG
  PRKCA/PRKCB/PRKCG -> CD38; EEF2K
  PRKCA/PRKCB/PRKCG -> RAF1 (phosphorylation)
  CD38 -> Cyclic ADP-ribose
  Cyclic ADP-ribose -> TRPM2; RYR1/RYR2/RYR3
  EEF2K -| EEF2 (phosphorylation)
  RHOA -> ROCK1/ROCK2
  ROCK1/ROCK2 -| PPP1CA group (PPP1CA, PPP1CC, PPP1CB, PPP1R12A, PPP1R12B, PPP1R12C) (phosphorylation)
  PPP1CA group -> MYL6B/MYL6/MYL9 (dephosphorylation)
  GNAI1 group -> KCNJ3 group (KCNJ3, KCNJ6, KCNJ9, KCNJ5)
  GNAI1 group -| ADCY1 group (ADCY1, ADCY2, ADCY3, ADCY4, ADCY5, ADCY6, ADCY7, ADCY8, ADCY9)
  GNAI1 group -> PLCB1 group; PIK3CG/PIK3R6/PIK3R5; SRC (indirect effect)
  ADCY1 group -> 3',5'-Cyclic AMP
  3',5'-Cyclic AMP -> PRKACB
  PIK3CG/PIK3R6/PIK3R5 -> EGFR/108406292 [EGFR] (indirect effect)
  EGFR/108406292 [EGFR] -> MAPK3/MAPK1 (indirect effect)
  MAPK3/MAPK1 => CDKN1A/118970122 [CDKN1A]
  PLCB1 group -> EGFR/108406292 [EGFR] (indirect effect)
  SRC -> EGFR/108406292 [EGFR] (indirect effect)
  108406177 [GNAS]/108406179 [GNAS]/118970338 [GNAS] -> ADCY1 group
  Calcium cation -> PRKCA/PRKCB/PRKCG; CALML6 group (CALML6, CALM1, CALM2, CALM3, CALML4, 108383704 [CALM], 140847875 [CALM], 140847877 [CALM])
  CALML6 group -> PPP3CA group (PPP3CA, PPP3CC, PPP3CB, PPP3R2, PPP3R1); CAMKK2; CAMK1G group (CAMK1G, CAMK1D, CAMK1, CAMK2A, CAMK2B, CAMK2G, CAMK2D, CAMK4); MYLK4 group (MYLK4, MYLK2, MYLK, MYLK3)
  PPP3CA group -> NFATC1 group (NFATC1, NFATC2, NFATC3, NFATC4, 108410202 [NFATC4]) (dephosphorylation)
  NFATC1 group => PTGS2; RGS2; RCAN1
  CAMK1G group -> NOS3
  NOS3 -> Nitric oxide
  Nitric oxide -> GUCY1A2 group (GUCY1A2, GUCY1A1, GUCY1B1, 108401443 [GUCY1B])
  GUCY1A2 group -> 3',5'-Cyclic GMP
  CAMKK2 -> PRKAA2 group (PRKAA2, PRKAA1, PRKAB2, PRKAB1, PRKAG1, PRKAG3, PRKAG2)
  MYLK4 group -> MYL6B/MYL6/MYL9 (phosphorylation)
  NPPA -> NPR1/NPR2
  NPR1/NPR2 -> 3',5'-Cyclic GMP
  ACTB/ACTG1 --- MYL6B/MYL6/MYL9

## Genes
  MYLK4 (108385316): myosin light chain kinase family member 4 isoform X1 [K00907; EC 2.7.11.18]
  MYLK2 (108393093): myosin light chain kinase 2, skeletal/cardiac muscle [K00907; EC 2.7.11.18]
  MYLK (108396719): myosin light chain kinase, smooth muscle isoform X4 [K00907; EC 2.7.11.18]
  MYLK3 (108402114): myosin light chain kinase 3 isoform X1 [K00907; EC 2.7.11.18]
  CD38 (108408183): ADP-ribosyl cyclase/cyclic ADP-ribose hydrolase 1 isoform X2 [K01242; EC 3.2.2.6, 2.4.99.20]
  108383704: calmodulin-A-like [K02183]
  CALML6 (108386142): LOW QUALITY PROTEIN: calmodulin-like protein 6 [K02183]
  CALM1 (108389026): calmodulin-1 [K02183]
  CALM2 (108391461): calmodulin-2 [K02183]
  CALM3 (108406136): calmodulin-3 [K02183]
  CALML4 (108406654): calmodulin-like protein 4 isoform X1 [K02183]
  140847875: calmodulin [K02183]
  140847877: calmodulin [K02183]
  PRKCA (108387768): protein kinase C alpha type isoform X2 [K02677; EC 2.7.11.13]
  HRAS (108408627): GTPase HRas isoform X1 [K02833]
  118967667: GTPase HRas-like isoform X1 [K02833]
  140842982: GTPase HRas [K02833]
  140843067: GTPase HRas [K02833]
  EEF2 (108388879): elongation factor 2 [K03234]
  OXTR (108401771): oxytocin receptor [K04229]
  PRKACB (108408343): cAMP-dependent protein kinase catalytic subunit beta isoform X1 [K04345; EC 2.7.11.11]
  PPP3CA (108391436): protein phosphatase 3 catalytic subunit alpha isoform X1 [K04348; EC 3.1.3.16]
  PPP3CC (108393196): serine/threonine-protein phosphatase 2B catalytic subunit gamma isoform isoform X1 [K04348; EC 3.1.3.16]
  PPP3CB (108398753): serine/threonine-protein phosphatase 2B catalytic subunit beta isoform isoform X1 [K04348; EC 3.1.3.16]
  EGFR (108397962): epidermal growth factor receptor isoform X6 [K04361; EC 2.7.10.1]
  108406292: epidermal growth factor receptor [K04361; EC 2.7.10.1]
  RAF1 (108394341): RAF proto-oncogene serine/threonine-protein kinase isoform X1 [K04366; EC 2.7.11.1]
  MAP2K1 (108392139): dual specificity mitogen-activated protein kinase kinase 1 isoform X1 [K04368; EC 2.7.12.2]
  MAP2K2 (108385046): dual specificity mitogen-activated protein kinase kinase 2 isoform X3 [K04369; EC 2.7.12.2]
  MAPK3 (108398454): mitogen-activated protein kinase 3 [K04371; EC 2.7.11.24]
  MAPK1 (108400663): mitogen-activated protein kinase 1 isoform X1 [K04371; EC 2.7.11.24]
  ELK1 (108401876): ETS domain-containing protein Elk-1 isoform X2 [K04375]
  FOS (108402534): protein c-Fos [K04379]
  NFATC1 (108385943): nuclear factor of activated T-cells, cytoplasmic 1 isoform X2 [K04446]
  JUN (108386817): transcription factor Jun [K04448]
  MEF2C (108393027): myocyte-specific enhancer factor 2C isoform X1 [K04454]
  MAP2K5 (108409326): dual specificity mitogen-activated protein kinase kinase 5 isoform X1 [K04463; EC 2.7.12.2]
  MAPK7 (108409115): mitogen-activated protein kinase 7 isoform X2 [K04464; EC 2.7.11.24]
  CCND1 (108388480): G1/S-specific cyclin-D1 [K04503]
  RHOA (108383250): transforming protein RhoA [K04513]
  ROCK1 (108391302): rho-associated protein kinase 1 isoform X3 [K04514; EC 2.7.11.39]
  CAMK2A (108385398): calcium/calmodulin-dependent protein kinase type II subunit alpha isoform X1 [K04515; EC 2.7.11.17]
  CAMK2B (108394027): calcium/calmodulin-dependent protein kinase type II subunit beta isoform X1 [K04515; EC 2.7.11.17]
  CAMK2G (108398760): calcium/calmodulin-dependent protein kinase type II subunit gamma isoform X1 [K04515; EC 2.7.11.17]
  CAMK2D (108400883): calcium/calmodulin-dependent protein kinase type II subunit delta isoform X1 [K04515; EC 2.7.11.17]
  GNAO1 (108408793): guanine nucleotide-binding protein G(o) subunit alpha [K04534]
  GNAI1 (108388509): guanine nucleotide-binding protein G(i) subunit alpha-1 isoform X1 [K04630]
  GNAI3 (108400984): guanine nucleotide-binding protein G(i) subunit alpha-3 [K04630]
  GNAI2 (108402874): guanine nucleotide-binding protein G(i) subunit alpha-2 [K04630]
  108406177: guanine nucleotide-binding protein G(s) subunit alpha isoform X1 [K04632]
  108406179: neuroendocrine secretory protein 55-like [K04632]
  118970338: guanine nucleotide-binding protein G(s) subunit alpha isoforms XLas-like [K04632]
  108397041: guanine nucleotide-binding protein G(q) subunit alpha [K04634]
  CACNA1C (108387253): voltage-dependent L-type calcium channel subunit alpha-1C isoform X1 [K04850]
  CACNA1D (108402355): voltage-dependent L-type calcium channel subunit alpha-1D isoform X1 [K04851]
  CACNA1F (108404213): voltage-dependent L-type calcium channel subunit alpha-1F isoform X1 [K04853]
  CACNA1S (108396001): voltage-dependent L-type calcium channel subunit alpha-1S isoform X1 [K04857]
  CACNA2D1 (108409008): voltage-dependent calcium channel subunit alpha-2/delta-1 [K04858]
  CACNA2D2 (108402854): voltage-dependent calcium channel subunit alpha-2/delta-2 isoform X1 [K04859]
  CACNA2D3 (108395685): voltage-dependent calcium channel alpha-2/delta-3 [K04860]
  CACNA2D4 (108395652): voltage-dependent calcium channel subunit alpha-2/delta-4 [K04861]
  CACNB1 (108383696): voltage-dependent L-type calcium channel subunit beta-1 isoform X2 [K04862]
  CACNB2 (108392845): voltage-dependent L-type calcium channel subunit beta-2 isoform X5 [K04863]
  CACNB3 (108383501): voltage-dependent L-type calcium channel subunit beta-3 isoform X1 [K04864]
  CACNB4 (108406382): voltage-dependent L-type calcium channel subunit beta-4 isoform X1 [K04865]
  CACNG1 (108392492): voltage-dependent calcium channel gamma-1 subunit isoform X2 [K04866]
  CACNG2 (108384296): voltage-dependent calcium channel gamma-2 subunit [K04867]
  CACNG3 (108399135): voltage-dependent calcium channel gamma-3 subunit [K04868]
  CACNG4 (108392496): voltage-dependent calcium channel gamma-4 subunit [K04869]
  CACNG5 (108392497): voltage-dependent calcium channel gamma-5 subunit isoform X1 [K04870]
  CACNG6 (108395737): voltage-dependent calcium channel gamma-6 subunit isoform X1 [K04871]
  CACNG7 (108395732): voltage-dependent calcium channel gamma-7 subunit isoform X1 [K04872]
  CACNG8 (108395738): voltage-dependent calcium channel gamma-8 subunit [K04873]
  ITPR1 (108395952): inositol 1,4,5-trisphosphate-gated calcium channel ITPR1 [K04958]
  ITPR2 (108403293): inositol 1,4,5-trisphosphate-gated calcium channel ITPR2 isoform X1 [K04959]
  ITPR3 (108402938): inositol 1,4,5-trisphosphate-gated calcium channel ITPR3 isoform X2 [K04960]
  RYR1 (108399498): ryanodine receptor 1 isoform X1 [K04961]
  RYR2 (108401977): ryanodine receptor 2 isoform X1 [K04962]
  RYR3 (108400973): ryanodine receptor 3 isoform X1 [K04963]
  TRPM2 (108391422): transient receptor potential cation channel subfamily M member 2 [K04977; EC 3.6.1.13]
  KCNJ2 (108384571): potassium inwardly-rectifying channel subfamily J member 2 [K04996]
  KCNJ3 (108405081): G protein-activated inward rectifier potassium channel 1 isoform X1 [K04997]
  KCNJ5 (108408804): G protein-activated inward rectifier potassium channel 4 [K04999]
  KCNJ6 (108407990): G protein-activated inward rectifier potassium channel 2 [K05000]
  KCNJ9 (108402846): G protein-activated inward rectifier potassium channel 3 [K05002]
  KCNJ12 (108392842): potassium inwardly-rectifying channel subfamily J member 12/18 [K05005]
  KCNJ14 (108386788): potassium inwardly-rectifying channel subfamily J member 14 [K05007]
  OXT (108400190): oxytocin-neurophysin 1 [K05243]
  ACTB (108399416): actin, cytoplasmic 1 [K05692]
  ACTG1 (108409874): actin, cytoplasmic 2 [K05692]
  SRC (108401592): proto-oncogene tyrosine-protein kinase Src isoform X1 [K05704; EC 2.7.10.2]
  PLCB1 (108394257): 1-phosphatidylinositol 4,5-bisphosphate phosphodiesterase beta-1 isoform X5 [K05858; EC 3.1.4.11]
  PLCB4 (108394259): 1-phosphatidylinositol 4,5-bisphosphate phosphodiesterase beta-4 isoform X1 [K05858; EC 3.1.4.11]
  PLCB2 (108401653): 1-phosphatidylinositol 4,5-bisphosphate phosphodiesterase beta-2 isoform X1 [K05858; EC 3.1.4.11]
  PLCB3 (108407569): 1-phosphatidylinositol 4,5-bisphosphate phosphodiesterase beta-3 [K05858; EC 3.1.4.11]
  CAMK4 (108390709): calcium/calmodulin-dependent protein kinase type IV isoform X1 [K05869; EC 2.7.11.17]
  PPP3R2 (108386668): LOW QUALITY PROTEIN: calcineurin subunit B type 2 [K06268]
  PPP3R1 (108393727): calcineurin subunit B type 1 [K06268]
  PPP1CA (108393155): serine/threonine-protein phosphatase PP1-alpha catalytic subunit [K06269; EC 3.1.3.16]
  PPP1CC (108400557): serine/threonine-protein phosphatase PP1-gamma catalytic subunit isoform X1 [K06269; EC 3.1.3.16]
  PPP1CB (108407321): serine/threonine-protein phosphatase PP1-beta catalytic subunit [K06269; EC 3.1.3.16]
  PPP1R12A (108408094): protein phosphatase 1 regulatory subunit 12A isoform X5 [K06270]
  CDKN1A (108385913): cyclin-dependent kinase inhibitor 1 [K06625]
  118970122: cyclin-dependent kinase inhibitor 1A [K06625]
  PRKAA2 (108384981): 5'-AMP-activated protein kinase catalytic subunit alpha-2 isoform X1 [K07198; EC 2.7.11.31]
  PRKAA1 (108408223): 5'-AMP-activated protein kinase catalytic subunit alpha-1 isoform X3 [K07198; EC 2.7.11.31]
  PRKAB2 (108403327): 5'-AMP-activated protein kinase subunit beta-2 [K07199]
  PRKAB1 (108408200): 5'-AMP-activated protein kinase subunit beta-1 isoform X2 [K07199]
  PRKAG1 (108383453): 5'-AMP-activated protein kinase subunit gamma-1 isoform X1 [K07200]
  PRKAG3 (108390518): 5'-AMP-activated protein kinase subunit gamma-3 isoform X1 [K07200]
  PRKAG2 (108405748): 5'-AMP-activated protein kinase subunit gamma-2 isoform X1 [K07200]
  CAMKK2 (108384598): calcium/calmodulin-dependent protein kinase kinase 2 isoform X1 [K07359; EC 2.7.11.17]
  KRAS (108395842): GTPase KRas isoform X1 [K07827]
  NRAS (108398047): GTPase NRas [K07828]
  ADCY1 (108403511): adenylate cyclase type 1 isoform X1 [K08041; EC 4.6.1.1]
  ADCY2 (108409724): adenylate cyclase type 2 isoform X1 [K08042; EC 4.6.1.1]
  ADCY3 (108397345): adenylate cyclase type 3 isoform X1 [K08043; EC 4.6.1.1]
  ADCY4 (108410207): adenylate cyclase type 4 isoform X1 [K08044; EC 4.6.1.1]
  ADCY5 (108396721): adenylate cyclase type 5 isoform X4 [K08045; EC 4.6.1.1]
  ADCY6 (108383520): adenylate cyclase type 6 isoform X1 [K08046; EC 4.6.1.1]
  ADCY7 (108407296): adenylate cyclase type 7 isoform X2 [K08047; EC 4.6.1.1]
  ADCY8 (108397669): adenylate cyclase type 8 isoform X1 [K08048; EC 4.6.1.1]
  ADCY9 (108388549): adenylate cyclase type 9 [K08049; EC 4.6.1.1]
  EEF2K (108405166): eukaryotic elongation factor 2 kinase isoform X1 [K08292; EC 2.7.11.20]
  CAMK1G (108384500): calcium/calmodulin-dependent protein kinase type 1G isoform X1 [K08794; EC 2.7.11.17]
  CAMK1D (108394998): calcium/calmodulin-dependent protein kinase type 1D isoform X9 [K08794; EC 2.7.11.17]
  CAMK1 (108407975): calcium/calmodulin-dependent protein kinase type 1 isoform X1 [K08794; EC 2.7.11.17]
  PTGS2 (108406216): prostaglandin G/H synthase 2 [K11987; EC 1.14.99.1]
  GUCY1A2 (108407176): guanylate cyclase soluble subunit alpha-2 isoform X1 [K12318; EC 4.6.1.2]
  GUCY1A1 (108408486): guanylate cyclase soluble subunit alpha-1 [K12318; EC 4.6.1.2]
  108401443: guanylate cyclase soluble subunit beta-2-like isoform X1 [K12319; EC 4.6.1.2]
  GUCY1B1 (108408488): guanylate cyclase soluble subunit beta-1 isoform X1 [K12319; EC 4.6.1.2]
  NPR1 (108397230): atrial natriuretic peptide receptor 1 [K12323; EC 4.6.1.2]
  NPR2 (108406538): atrial natriuretic peptide receptor 2 isoform X1 [K12324; EC 4.6.1.2]
  PPP1R12B (108385698): protein phosphatase 1 regulatory subunit 12B isoform X1 [K12329]
  NPPA (108385718): natriuretic peptides A [K12334]
  MYL6B (108398139): myosin light chain 6B isoform X1 [K12751]
  MYL6 (108398142): myosin light polypeptide 6 isoform X3 [K12751]
  MYL9 (108387031): myosin regulatory light polypeptide 9 [K12755]
  NOS3 (108391841): nitric oxide synthase 3 isoform X2 [K13242; EC 1.14.13.39]
  PLA2G4D (108385404): cytosolic phospholipase A2 delta isoform X1 [K16342; EC 3.1.1.4]
  PLA2G4B (108385409): cytosolic phospholipase A2 beta isoform X3 [K16342; EC 3.1.1.4]
  PLA2G4E (108385414): cytosolic phospholipase A2 epsilon isoform X2 [K16342; EC 3.1.1.4]
  PLA2G4F (108402518): cytosolic phospholipase A2 zeta isoform X1 [K16342; EC 3.1.1.4]
  PLA2G4A (108410188): cytosolic phospholipase A2 [K16342; EC 3.1.1.4]
  NFATC2 (108391749): nuclear factor of activated T-cells, cytoplasmic 2 isoform X1 [K17332]
  NFATC3 (108402601): nuclear factor of activated T-cells, cytoplasmic 3 isoform X1 [K17333]
  108410202: nuclear factor of activated T-cells, cytoplasmic 4 [K17334]
  NFATC4 (118972277): nuclear factor of activated T-cells, cytoplasmic 4 [K17334]
  ROCK2 (108409101): rho-associated protein kinase 2 isoform X1 [K17388; EC 2.7.11.39]
  PPP1R12C (108396329): protein phosphatase 1 regulatory subunit 12C isoform X3 [K17457]
  RCAN1 (108396321): calcipressin-1 isoform X2 [K17901]
  RGS2 (108408672): regulator of G-protein signaling 2 [K18154]
  PRKCB (108385666): protein kinase C beta type isoform X1 [K19662; EC 2.7.11.13]
  PRKCG (108395733): protein kinase C gamma type [K19663; EC 2.7.11.13]
  PIK3CG (108409197): phosphatidylinositol 4,5-bisphosphate 3-kinase catalytic subunit gamma isoform isoform X1 [K21289; EC 2.7.1.153]
  PIK3R6 (108387546): phosphoinositide 3-kinase regulatory subunit 6 isoform X1 [K21290]
  PIK3R5 (108392468): phosphoinositide 3-kinase regulatory subunit 5 isoform X1 [K21290]
